Pathway: Lysine biosynthesis - Streptococcus sobrinus
KEGG pathway ssob00300
Organism: Streptococcus sobrinus (Prokaryotes > Bacteria > Bacilli > Streptococcus)
Genes are placed on KEGG's reference pathway by orthology. The organism may not use every step.
Class: Metabolism > Amino acid metabolism

Lysine biosynthesis, succinyl-DAP pathway, aspartate => lysine (module M00016, partly present):
1) L-Aspartate => 4-Phospho-L-aspartate. ATP + L-Aspartate <=> ADP + 4-Phospho-L-aspartate (R00480, EC 2.7.2.4). Catalysed by aspartate kinase: DK181_09340.
2) 4-Phospho-L-aspartate => L-Aspartate 4-semialdehyde. L-Aspartate 4-semialdehyde + Orthophosphate + NADP+ <=> 4-Phospho-L-aspartate + NADPH + H+ (R02291, EC 1.2.1.11). Catalysed by aspartate-semialdehyde dehydrogenase: DK181_06165.
3) L-Aspartate 4-semialdehyde => (2S,4S)-4-Hydroxy-2,3,4,5-tetrahydrodipicolinate. L-Aspartate 4-semialdehyde + Pyruvate <=> (2S,4S)-4-Hydroxy-2,3,4,5-tetrahydrodipicolinate + H2O (R10147, EC 4.3.3.7). Catalysed by 4-hydroxy-tetrahydrodipicolinate synthase: DK181_06160.
4) (2S,4S)-4-Hydroxy-2,3,4,5-tetrahydrodipicolinate => 2,3,4,5-Tetrahydrodipicolinate. 2,3,4,5-Tetrahydrodipicolinate + NAD+ + H2O <=> (2S,4S)-4-Hydroxy-2,3,4,5-tetrahydrodipicolinate + NADH + H+ (R04198, EC 1.17.1.8). Catalysed by 4-hydroxy-tetrahydrodipicolinate reductase: DK181_05010. Alternatively: 2,3,4,5-Tetrahydrodipicolinate + NADP+ + H2O <=> (2S,4S)-4-Hydroxy-2,3,4,5-tetrahydrodipicolinate + NADPH + H+ (R04199, EC 1.17.1.8). Catalysed by 4-hydroxy-tetrahydrodipicolinate reductase: DK181_05010.
5) 2,3,4,5-Tetrahydrodipicolinate => N-Succinyl-2-L-amino-6-oxoheptanedioate. Succinyl-CoA + 2,3,4,5-Tetrahydrodipicolinate + H2O <=> CoA + N-Succinyl-2-L-amino-6-oxoheptanedioate (R04365, EC 2.3.1.117). Catalysed by 2,3,4,5-tetrahydropyridine-2,6-dicarboxylate N-succinyltransferase: dapD (DK181_10060).
6) N-Succinyl-2-L-amino-6-oxoheptanedioate <=> N-Succinyl-LL-2,6-diaminoheptanedioate. N-Succinyl-LL-2,6-diaminoheptanedioate + 2-Oxoglutarate <=> N-Succinyl-2-L-amino-6-oxoheptanedioate + L-Glutamate (R04475, EC 2.6.1.17). Catalysed by acetylornithine/N-succinyldiaminopimelate aminotransferase: DK181_03350.
7) N-Succinyl-LL-2,6-diaminoheptanedioate => LL-2,6-Diaminoheptanedioate. N-Succinyl-LL-2,6-diaminoheptanedioate + H2O <=> Succinate + LL-2,6-Diaminoheptanedioate (R02734, EC 3.5.1.18). Catalysed by succinyl-diaminopimelate desuccinylase: DK181_02715, DK181_05565.
8) LL-2,6-Diaminoheptanedioate <=> meso-2,6-Diaminoheptanedioate. Reaction R02735. No gene is listed for this step.
9) meso-2,6-Diaminoheptanedioate => L-Lysine. meso-2,6-Diaminoheptanedioate <=> L-Lysine + CO2 (R00451, EC 4.1.1.20). Catalysed by diaminopimelate decarboxylase: DK181_02930.

Lysine biosynthesis, acetyl-DAP pathway, aspartate => lysine (module M00525, partly present):
1) L-Aspartate => 4-Phospho-L-aspartate. Reaction R00480 (DK181_09340), as in step 1 of module M00016.
2) 4-Phospho-L-aspartate => L-Aspartate 4-semialdehyde. Reaction R02291 (DK181_06165), as in step 2 of module M00016.
3) L-Aspartate 4-semialdehyde => (2S,4S)-4-Hydroxy-2,3,4,5-tetrahydrodipicolinate. Reaction R10147 (DK181_06160), as in step 3 of module M00016.
4) (2S,4S)-4-Hydroxy-2,3,4,5-tetrahydrodipicolinate => 2,3,4,5-Tetrahydrodipicolinate. Reaction R04198 (DK181_05010), as in step 4 of module M00016. Alternatively: Reaction R04199 (DK181_05010), as in step 4 of module M00016.
5) 2,3,4,5-Tetrahydrodipicolinate => N-Acetyl-L-2-amino-6-oxopimelate. Reaction R04364. No gene is listed for this step.
6) N-Acetyl-L-2-amino-6-oxopimelate => N6-Acetyl-LL-2,6-diaminoheptanedioate. N6-Acetyl-LL-2,6-diaminoheptanedioate + 2-Oxoglutarate <=> N-Acetyl-L-2-amino-6-oxopimelate + L-Glutamate (R04467, EC 2.6.1.-). Catalysed by aminotransferase: DK181_00215.
7) N6-Acetyl-LL-2,6-diaminoheptanedioate <=> LL-2,6-Diaminoheptanedioate. N6-Acetyl-LL-2,6-diaminoheptanedioate + H2O <=> Acetate + LL-2,6-Diaminoheptanedioate (R02733, EC 3.5.1.47). Catalysed by N-acetyldiaminopimelate deacetylase: DK181_10065.
8) LL-2,6-Diaminoheptanedioate <=> meso-2,6-Diaminoheptanedioate. Reaction R02735. No gene is listed for this step.
9) meso-2,6-Diaminoheptanedioate => L-Lysine. Reaction R00451 (DK181_02930), as in step 9 of module M00016.

Further reactions:
  UDP-N-acetylmuramoyl-L-alanyl-gamma-D-glutamyl-meso-2,6-diaminopimelate => UDP-N-acetylmuramoyl-L-alanyl-D-glutamyl-6-carboxy-L-lysyl-D-alanyl-D-alanine. ATP + UDP-N-acetylmuramoyl-L-alanyl-gamma-D-glutamyl-meso-2,6-diaminopimelate + D-Alanyl-D-alanine <=> ADP + Orthophosphate + UDP-N-acetylmuramoyl-L-alanyl-D-glutamyl-6-carboxy-L-lysyl-D-alanyl-D-alanine (R04617, EC 6.3.2.10). Catalysed by UDP-N-acetylmuramoyl-tripeptide--D-alanyl-D-alanine ligase: DK181_07215.
  L-Homoserine <=> L-Aspartate 4-semialdehyde. L-Homoserine + NAD+ <=> L-Aspartate 4-semialdehyde + NADH + H+ (R01773, EC 1.1.1.3). Catalysed by homoserine dehydrogenase: DK181_05430.
  L-Homoserine <=> L-Aspartate 4-semialdehyde. L-Homoserine + NADP+ <=> L-Aspartate 4-semialdehyde + NADPH + H+ (R01775, EC 1.1.1.3). Catalysed by homoserine dehydrogenase: DK181_05430.
